Organism: Erigeron canadensis
Source: MapMan bin assignment (PLAZA 5.0)

Genes assigned to this bin (1):
- ECA248G2818

MapMan bin: Coenzyme metabolism > FMN/FAD biosynthesis > monofunctional GTP cyclohydrolase II (RibA)
Identifier: 7.10.2
Parent bin: Coenzyme metabolism > FMN/FAD biosynthesis
